Protein modification > cysteine disulfide formation > endoplasmic reticulum > protein disulfide isomerase (PDI-B)
Oropetium thomaeum, MapMan bin assignment (PLAZA 5.0)

Identifier: 18.12.1.3
Parent bin: Protein modification > cysteine disulfide formation > endoplasmic reticulum

Genes assigned to this bin (2):
- Ot_Chr6_gn36779
- Ot_Chr1_g11420
